Organism: Mus musculus (translated from human by orthology)
Evidence: text mining, prediction, high-throughput screens or automatic expansion of pathway diagrams; not curated as such by hand

Text-mined or predicted regulation:
Transcription factors without a cited paper, each regulates transcription of [this gene product]: Arnt, Foxo1, Hoxb13, Mafb, Nfic, Nme2, Otx2, Pdx1, Pou4f2, Runx2, Sox11, Tead4, Twist1 [ReMap, DoRothEA confidence D]; Ctcf, Foxa1, Foxp1, Hnf4a, Stat1, Tfap2c [PAZAR, DoRothEA confidence D]; Gata2, Gata3 [PAZAR, ReMap, DoRothEA confidence B]; Rad21 [ENCODE-proximal]

Target: Rnf150
Identifier: Q5DTZ6
Protein name: RING finger protein 150